# DNA damage response > nucleotide excision repair (NER) > global genome nucleotide excision repair (GG-NER) > DNA repair protein (XPC)

Organism: Pisum sativum
Source: MapMan bin assignment (PLAZA 5.0)

Genes assigned to this bin (1):
- Psat2g047400

Identifier: 14.6.1.2
Parent bin: DNA damage response > nucleotide excision repair (NER) > global genome nucleotide excision repair (GG-NER)
